Protein glycosylation in Spermophilus dauricus

Class: Protein modification. Proteins placed by automatic annotation (unreviewed entries).

Member: alpha-1,3-mannosyl-glycoprotein 2-beta-N-acetylglucosaminyltransferase (EC 2.4.1.101). Genes: ENSSDAG00000005217.1 (A0A8C9PAJ5), ENSSDAG00000022180.1 (A0A8C9QN36)
  N(4)-(alpha-D-Man-(1->3)-[alpha-D-Man-(1->3)-[alpha-D-Man-(1->6)]-alpha-D-Man-(1->6)]-beta-D-Man-(1->4)-beta-D-GlcNAc-(1->4)-beta-D-GlcNAc)-L-asparaginyl-[protein] (N-glucan mannose isomer 5A1,2) + UDP-N-acetyl-alpha-D-glucosamine = N(4)-{beta-D-GlcNAc-(1->2)-alpha-D-Man-(1->3)-[alpha-D-Man-(1->3)-[alpha-D-Man-(1->6)]-alpha-D-Man-(1->6)]-beta-D-Man-(1->4)-beta-D-GlcNAc-(1->4)-beta-D-GlcNAc}-L-asparaginyl-[protein] + UDP + H(+) [RHEA:11456]
Member: glycoprotein 6-alpha-L-fucosyltransferase (EC 2.4.1.68). Genes: ENSSDAG00000021328.1 (A0A8C9QEE8)
  N(4)-{beta-D-GlcNAc-(1->2)-alpha-D-Man-(1->3)-[beta-D-GlcNAc-(1->2)-alpha-D-Man-(1->6)]-beta-D-Man-(1->4)-beta-D-GlcNAc-(1->4)-beta-D-GlcNAc}-L-asparaginyl-[protein] + GDP-beta-L-fucose = an N(4)-{beta-D-GlcNAc-(1->2)-alpha-D-Man-(1->3)-[beta-D-GlcNAc-(1->2)-alpha-D-Man-(1->6)]-beta-D-Man-(1->4)-beta-D-GlcNAc-(1->4)-[alpha-L-Fuc-(1->6)]-beta-D-GlcNAc}-L-asparaginyl-[protein] + GDP + H(+) [RHEA:12985]
Member: UDP-N-acetylglucosamine--dolichyl-phosphate N-acetylglucosaminephosphotransferase (EC 2.7.8.15). Genes: ENSSDAG00000017633.1 (A0A8C9UTD1)
  a di-trans,poly-cis-dolichyl phosphate + UDP-N-acetyl-alpha-D-glucosamine = an N-acetyl-alpha-D-glucosaminyl-diphospho-di-trans,poly-cis-dolichol + UMP [RHEA:13289]
Member: dolichyldiphosphatase (EC 3.6.1.43). Genes: ENSSDAG00000001295.1 (A0A8C9P2D3)
  a di-trans,poly-cis-dolichyl diphosphate + H2O = a di-trans,poly-cis-dolichyl phosphate + phosphate + H(+) [RHEA:14385]
Member: N-acetylgalactosaminide beta-1,3-galactosyltransferase (EC 2.4.1.122). Genes: ENSSDAG00000010289.1 (A0A8C9PP40)
  an N-acetyl-alpha-D-galactosaminyl derivative + UDP-alpha-D-galactose = a beta-D-galactosyl-(1->3)-N-acetyl-alpha-D-galactosaminyl derivative + UDP + H(+) [RHEA:15621]
  a 3-O-[N-acetyl-alpha-D-galactosaminyl]-L-threonyl-[protein] + UDP-alpha-D-galactose = a 3-O-[beta-D-galactosyl-(1->3)-N-acetyl-alpha-D-galactosaminyl]-L-threonyl-[protein] + UDP + H(+) [RHEA:56196]
  a 3-O-[N-acetyl-alpha-D-galactosaminyl]-L-seryl-[protein] + UDP-alpha-D-galactose = a 3-O-[beta-D-galactosyl-(1->3)-N-acetyl-alpha-D-galactosaminyl]-L-seryl-[protein] + UDP + H(+) [RHEA:56200]
Member: alpha-1,6-mannosyl-glycoprotein 6-beta-N-acetylglucosaminyltransferase (EC 2.4.1.155). Genes: ENSSDAG00000001696.1 (A0A8C9NVZ7), ENSSDAG00000012087.1 (A0A8C9PWQ5)
  N(4)-{beta-D-GlcNAc-(1->2)-[beta-D-GlcNAc-(1->4)]-alpha-D-Man-(1->3)-[beta-D-GlcNAc-(1->2)-alpha-D-Man-(1->6)]-beta-D-Man-(1->4)-beta-D-GlcNAc-(1->4)-beta-D-GlcNAc}-L-asparaginyl-[protein] + UDP-N-acetyl-alpha-D-glucosamine = N(4)-{beta-D-GlcNAc-(1->2)-[beta-D-GlcNAc-(1->4)]-alpha-D-Man-(1->3)-[beta-D-GlcNAc-(1->2)-[beta-D-GlcNAc-(1->6)]-alpha-D-Man-(1->6)]-beta-D-Man-(1->4)-beta-D-GlcNAc-(1->4)-beta-D-GlcNAc}-L-asparaginyl-[protein] + UDP + H(+) [RHEA:16921]
Member: dolichyl-phosphate-mannose--protein mannosyltransferase (EC 2.4.1.109). Genes: ENSSDAG00000014095.1 (A0A8C9Q322)
  a di-trans,poly-cis-dolichyl beta-D-mannosyl phosphate + L-seryl-[protein] = 3-O-(alpha-D-mannosyl)-L-seryl-[protein] + a di-trans,poly-cis-dolichyl phosphate + H(+) [RHEA:17377]
  a di-trans,poly-cis-dolichyl beta-D-mannosyl phosphate + L-threonyl-[protein] = 3-O-(alpha-D-mannosyl)-L-threonyl-[protein] + a di-trans,poly-cis-dolichyl phosphate + H(+) [RHEA:53396]
Member: N-acetyllactosamine synthase (EC 2.4.1.90). Genes: ENSSDAG00000010460.1 (A0A8C9PQ75), ENSSDAG00000012195.1 (A0A8C9UPU5)
  N-acetyl-D-glucosamine + UDP-alpha-D-galactose = beta-D-galactosyl-(1->4)-N-acetyl-D-glucosamine + UDP + H(+) [RHEA:17745]
Member: N-acetyllactosamine synthase (EC 2.4.1.90); neolactotriaosylceramide beta-1,4-galactosyltransferase (EC 2.4.1.275); beta-N-acetylglucosaminylglycopeptide beta-1,4-galactosyltransferase (EC 2.4.1.38). Genes: ENSSDAG00000012543.1 (A0A8C9PVS9)
  N-acetyl-D-glucosamine + UDP-alpha-D-galactose = beta-D-galactosyl-(1->4)-N-acetyl-D-glucosamine + UDP + H(+) [RHEA:17745]
  a beta-D-GlcNAc-(1->3)-beta-D-Gal-(1->4)-beta-D-Glc-(1<->1)-Cer(d18:1(4E)) + UDP-alpha-D-galactose = a neolactoside nLc4Cer(d18:1(4E)) + UDP + H(+) [RHEA:31499]
  an N-acetyl-beta-D-glucosaminyl derivative + UDP-alpha-D-galactose = a beta-D-galactosyl-(1->4)-N-acetyl-beta-D-glucosaminyl derivative + UDP + H(+) [RHEA:22932]
  a neolactoside IV(3)-beta-GlcNAc-nLc4Cer + UDP-alpha-D-galactose = a neolactoside nLc6Cer + UDP + H(+) [RHEA:62548]
  a beta-D-glucosylceramide + UDP-alpha-D-galactose = a beta-D-galactosyl-(1->4)-beta-D-glucosyl-(1<->1)-ceramide + UDP + H(+) [RHEA:62552]
Member: N-acetylglucosaminyl-proteoglycan 4-beta-glucuronosyltransferase (EC 2.4.1.225). Genes: ENSSDAG00000010874.1 (A0A8C9PP17)
  3-O-{alpha-D-GlcNAc-[(1->4)-beta-D-GlcA-(1->4)-alpha-D-GlcNAc](n)-(1->4)-beta-D-GlcA-(1->3)-beta-D-Gal-(1->3)-beta-D-Gal-(1->4)-beta-D-Xyl}-L-seryl-[protein] + UDP-alpha-D-glucuronate = 3-O-{[(1->4)-beta-D-GlcA-(1->4)-alpha-D-GlcNAc](n+1)-(1->4)-beta-D-GlcA-(1->3)-beta-D-Gal-(1->3)-beta-D-Gal-(1->4)-beta-D-Xyl}-L-seryl-[protein] + UDP + H(+) [RHEA:20908]
Member: dolichyl-phosphate beta-D-mannosyltransferase (EC 2.4.1.83). Genes: ENSSDAG00000006469.1 (A0A8C9PCQ4)
  a di-trans,poly-cis-dolichyl phosphate + GDP-alpha-D-mannose = a di-trans,poly-cis-dolichyl beta-D-mannosyl phosphate + GDP [RHEA:21184]
Member: dolichyl-diphosphooligosaccharide--protein glycotransferase (EC 2.4.99.18). Genes: ENSSDAG00000004076.1 (A0A8C9P6Q1), ENSSDAG00000018734.1 (A0A8C9QCU4)
  a di-trans,poly-cis-dolichyl diphosphooligosaccharide + L-asparaginyl-[protein] = N(4)-(oligosaccharide-(1->4)-N-acetyl-beta-D-glucosaminyl-(1->4)-N-acetyl-beta-D-glucosaminyl)-L-asparaginyl-[protein] + a di-trans,poly-cis-dolichyl diphosphate + H(+) [RHEA:22980]
Member: galactosylgalactosylxylosylprotein 3-beta-glucuronosyltransferase (EC 2.4.1.135). Genes: ENSSDAG00000015230.1 (A0A8C9Q600), ENSSDAG00000017811.1 (A0A8C9Q6Z7), ENSSDAG00000006646.1 (A0A8C9UMJ6)
  3-O-(beta-D-galactosyl-(1->3)-beta-D-galactosyl-(1->4)-beta-D-xylosyl)-L-seryl-[protein] + UDP-alpha-D-glucuronate = 3-O-(beta-D-GlcA-(1->3)-beta-D-Gal-(1->3)-beta-D-Gal-(1->4)-beta-D-Xyl)-L-seryl-[protein] + UDP + H(+) [RHEA:24168]
Member: GDP-Man:Man1GlcNAc2-PP-dolichol alpha-1,3-mannosyltransferase (EC 2.4.1.132); GDP-Man:Man2GlcNAc2-PP-dolichol alpha-1,6-mannosyltransferase (EC 2.4.1.257). Genes: ENSSDAG00000016006.1 (A0A8C9Q7T5)
  a beta-D-Man-(1->4)-beta-D-GlcNAc-(1->4)-alpha-D-GlcNAc-diphospho-di-trans,poly-cis-dolichol + GDP-alpha-D-mannose = an alpha-D-Man-(1->3)-beta-D-Man-(1->4)-beta-D-GlcNAc-(1->4)-alpha-D-GlcNAc-diphospho-di-trans,poly-cis-dolichol + GDP + H(+) [RHEA:29515]
  an alpha-D-Man-(1->3)-beta-D-Man-(1->4)-beta-D-GlcNAc-(1->4)-alpha-D-GlcNAc-diphospho-di-trans,poly-cis-dolichol + GDP-alpha-D-mannose = an alpha-D-Man-(1->3)-[alpha-D-Man-(1->6)]-beta-D-Man-(1->4)-beta-D-GlcNAc-(1->4)-alpha-D-GlcNAc-diphospho-di-trans,poly-cis-dolichol + GDP + H(+) [RHEA:29519]
  an alpha-D-Man-(1->6)-beta-D-Man-(1->4)-beta-D-GlcNAc-(1->4)-alpha-D-GlcNAc-diphospho-di-trans,poly-cis-dolichol + GDP-alpha-D-mannose = an alpha-D-Man-(1->3)-[alpha-D-Man-(1->6)]-beta-D-Man-(1->4)-beta-D-GlcNAc-(1->4)-alpha-D-GlcNAc-diphospho-di-trans,poly-cis-dolichol + GDP + H(+) [RHEA:79027]
  a beta-D-Man-(1->4)-beta-D-GlcNAc-(1->4)-alpha-D-GlcNAc-diphospho-di-trans,poly-cis-dolichol + GDP-alpha-D-mannose = an alpha-D-Man-(1->6)-beta-D-Man-(1->4)-beta-D-GlcNAc-(1->4)-alpha-D-GlcNAc-diphospho-di-trans,poly-cis-dolichol + GDP + H(+) [RHEA:79023]
Member: GDP-Man:Man3GlcNAc2-PP-dolichol alpha-1,2-mannosyltransferase (EC 2.4.1.131). Genes: ENSSDAG00000003455.1 (A0A8C9P5X7)
  an alpha-D-Man-(1->3)-[alpha-D-Man-(1->6)]-beta-D-Man-(1->4)-beta-D-GlcNAc-(1->4)-alpha-D-GlcNAc-diphospho-di-trans,poly-cis-dolichol + 2 GDP-alpha-D-mannose = an alpha-D-Man-(1->2)-alpha-D-Man-(1->2)-alpha-D-Man-(1->3)-[alpha-D-Man-(1->6)]-beta-D-Man-(1->4)-beta-D-GlcNAc-(1->4)-alpha-D-GlcNAc-diphospho-di-trans,poly-cis-dolichol + 2 GDP + 2 H(+) [RHEA:29523]
Member: dolichyl-P-Man:Man5GlcNAc2-PP-dolichol alpha-1,3-mannosyltransferase (EC 2.4.1.258). Genes: ENSSDAG00000017808.1 (A0A8C9QB95), ENSSDAG00000017769.1 (A0A8C9USN9)
  an alpha-D-Man-(1->2)-alpha-D-Man-(1->2)-alpha-D-Man-(1->3)-[alpha-D-Man-(1->6)]-beta-D-Man-(1->4)-beta-D-GlcNAc-(1->4)-alpha-D-GlcNAc-diphospho-di-trans,poly-cis-dolichol + a di-trans,poly-cis-dolichyl beta-D-mannosyl phosphate = an alpha-D-Man-(1->2)-alpha-D-Man-(1->2)-alpha-D-Man-(1->3)-[alpha-D-Man-(1->3)-alpha-D-Man-(1->6)]-beta-D-Man-(1->4)-beta-D-GlcNAc-(1->4)-alpha-D-GlcNAc-diphospho-di-trans,poly-cis-dolichol + a di-trans,poly-cis-dolichyl phosphate + H(+) [RHEA:29527]
Member: dolichyl-P-Man:Man7GlcNAc2-PP-dolichol alpha-1,6-mannosyltransferase (EC 2.4.1.260). Genes: ENSSDAG00000017183.1 (A0A8C9Q6K3)
  an alpha-D-Man-(1->2)-alpha-D-Man-(1->2)-alpha-D-Man-(1->3)-[alpha-D-Man-(1->2)-alpha-D-Man-(1->3)-alpha-D-Man-(1->6)]-beta-D-Man-(1->4)-beta-D-GlcNAc-(1->4)-alpha-D-GlcNAc-diphospho-di-trans,poly-cis-dolichol + a di-trans,poly-cis-dolichyl beta-D-mannosyl phosphate = an alpha-D-Man-(1->2)-alpha-D-Man-(1->2)-alpha-D-Man-(1->3)-[alpha-D-Man-(1->2)-alpha-D-Man-(1->3)-[alpha-D-Man-(1->6)]-alpha-D-Man-(1->6)]-beta-D-Man-(1->4)-beta-D-GlcNAc-(1->4)-alpha-D-GlcNAc-diphospho-di-trans,poly-cis-dolichol + a di-trans,poly-cis-dolichyl phosphate + H(+) [RHEA:29535]
Member: dolichyl-P-Glc:Man9GlcNAc2-PP-dolichol alpha-1,3-glucosyltransferase (EC 2.4.1.267). Genes: ENSSDAG00000021646.1 (A0A8C9QIA7)
  an alpha-D-Man-(1->2)-alpha-D-Man-(1->2)-alpha-D-Man-(1->3)-[alpha-D-Man-(1->2)-alpha-D-Man-(1->3)-[alpha-D-Man-(1->2)-alpha-D-Man-(1->6)]-alpha-D-Man-(1->6)]-beta-D-Man-(1->4)-beta-D-GlcNAc-(1->4)-alpha-D-GlcNAc-diphospho-di-trans,poly-cis-dolichol + a di-trans,poly-cis-dolichyl beta-D-glucosyl phosphate = an alpha-D-Glc-(1->3)-alpha-D-Man-(1->2)-alpha-D-Man-(1->2)-alpha-D-Man-(1->3)-[alpha-D-Man-(1->2)-alpha-D-Man-(1->3)-[alpha-D-Man-(1->2)-alpha-D-Man-(1->6)]-alpha-D-Man-(1->6)]-beta-D-Man-(1->4)-beta-D-GlcNAc-(1->4)-alpha-D-GlcNAc-diphospho-di-trans,poly-cis-dolichol + a di-trans,poly-cis-dolichyl phosphate + H(+) [RHEA:30635]
Member: glucosylceramide beta-1,4-galactosyltransferase (EC 2.4.1.274). Genes: ENSSDAG00000003236.1 (A0A8C9P7D0), ENSSDAG00000006993.1 (A0A8C9PHZ8)
  a beta-D-glucosyl-(1<->1')-N-acylsphing-4-enine + UDP-alpha-D-galactose = a beta-D-Gal-(1->4)-beta-D-Glc-(1<->1)-Cer(d18:1(4E)) + UDP + H(+) [RHEA:31495]
Member: protein O-mannose beta-1,4-N-acetylglucosaminyltransferase (EC 2.4.1.312). Genes: ENSSDAG00000009250.1 (A0A8C9UN91)
  3-O-(alpha-D-mannosyl)-L-threonyl-[protein] + UDP-N-acetyl-alpha-D-glucosamine = 3-O-(N-acetyl-beta-D-glucosaminyl-(1->4)-alpha-D-mannosyl)-L-threonyl-[protein] + UDP + H(+) [RHEA:37663]
Member. Genes: ENSSDAG00000011659.1 (A0A8C9PW64), ENSSDAG00000011665.1 (A0A8C9UQA3)
  3-O-[beta-D-Xyl-(1->4)-Rib-ol-P-Rib-ol-P-3-beta-D-GalNAc-(1->3)-beta-D-GlcNAc-(1->4)-(O-6-P-alpha-D-Man)]-Thr-[protein] + UDP-alpha-D-glucuronate = 3-O-[beta-D-GlcA-(1->3)-beta-D-Xyl-(1->4)-Rib-ol-P-Rib-ol-P-3-beta-D-GalNAc-(1->3)-beta-D-GlcNAc-(1->4)-(O-6-P-alpha-D-Man)]-Thr-[protein] + UDP + H(+) [RHEA:46860]
Member. Genes: ENSSDAG00000004977.1 (A0A8C9PC32)
  a ganglioside GM1 + GDP-beta-L-fucose = a ganglioside Fuc-GM1 + GDP + H(+) [RHEA:48292]
Member: type 1 galactoside alpha-(1,2)-fucosyltransferase (EC 2.4.1.69); type 2 galactoside alpha-(1,2)-fucosyltransferase (EC 2.4.1.344). Genes: ENSSDAG00000004753.1 (A0A8C9P3T6)
  a ganglioside GM1 + GDP-beta-L-fucose = a ganglioside Fuc-GM1 + GDP + H(+) [RHEA:48292]
  a neolactoside nLc4Cer(d18:1(4E)) + GDP-beta-L-fucose = a neolactoside IV(2)-alpha-Fuc-nLc4Cer(d18:1(4E)) + GDP + H(+) [RHEA:48304]
  beta-D-galactosyl-(1->3)-N-acetyl-D-galactosamine + GDP-beta-L-fucose = alpha-L-fucosyl-(1->2)-beta-D-galactosyl-(1->3)-N-acetyl-D-galactosamine + GDP + H(+) [RHEA:62964]
  a beta-D-Gal-(1->3)-beta-D-GlcNAc-(1->3)-beta-D-Gal-(1->4)-beta-D-Glc-(1<->1')-Cer(d18:1(4E)) + GDP-beta-L-fucose = alpha-L-fucosyl-(1->2)- beta-D-galactosyl-(1->3)-N-acetyl-beta-D-glucosaminyl-(1->3)-beta-D-galactosyl-(1->4)-beta-D-glucosyl-(1<->1')-N-acylsphing-4-enine + GDP + H(+) [RHEA:32175]
  a ganglioside GA1 + GDP-beta-L-fucose = a ganglioside Fuc-GA1 + GDP + H(+) [RHEA:48320]
  a beta-D-galactosyl-(1->4)-N-acetyl-beta-D-glucosaminyl derivative + GDP-beta-L-fucose = an alpha-L-Fuc-(1->2)-beta-D-Gal-(1->4)-beta-D-GlcNAc derivative + GDP + H(+) [RHEA:50668]
Member: type 1 galactoside alpha-(1,2)-fucosyltransferase (EC 2.4.1.69); type 2 galactoside alpha-(1,2)-fucosyltransferase (EC 2.4.1.344). Genes: ENSSDAG00000004946.1 (A0A8C9P5C4)
  a ganglioside GM1 + GDP-beta-L-fucose = a ganglioside Fuc-GM1 + GDP + H(+) [RHEA:48292]
  a ganglioside GA1 + GDP-beta-L-fucose = a ganglioside Fuc-GA1 + GDP + H(+) [RHEA:48320]
  beta-D-galactosyl-(1->3)-N-acetyl-D-galactosamine + GDP-beta-L-fucose = alpha-L-fucosyl-(1->2)-beta-D-galactosyl-(1->3)-N-acetyl-D-galactosamine + GDP + H(+) [RHEA:62964]
  a beta-D-Gal-(1->3)-beta-D-GlcNAc-(1->3)-beta-D-Gal-(1->4)-beta-D-Glc-(1<->1')-Cer(d18:1(4E)) + GDP-beta-L-fucose = alpha-L-fucosyl-(1->2)- beta-D-galactosyl-(1->3)-N-acetyl-beta-D-glucosaminyl-(1->3)-beta-D-galactosyl-(1->4)-beta-D-glucosyl-(1<->1')-N-acylsphing-4-enine + GDP + H(+) [RHEA:32175]
  a beta-D-galactosyl-(1->4)-N-acetyl-beta-D-glucosaminyl derivative + GDP-beta-L-fucose = an alpha-L-Fuc-(1->2)-beta-D-Gal-(1->4)-beta-D-GlcNAc derivative + GDP + H(+) [RHEA:50668]
  a neolactoside nLc4Cer(d18:1(4E)) + GDP-beta-L-fucose = a neolactoside IV(2)-alpha-Fuc-nLc4Cer(d18:1(4E)) + GDP + H(+) [RHEA:48304]
  a globoside GalGb4Cer (d18:1(4E)) + GDP-beta-L-fucose = a globoside Globo-H (d18:1(4E)) + GDP + H(+) [RHEA:42044]
  Lc4Cer + GDP-beta-L-fucose = alpha-L-fucosyl-(1->2)-beta-D-galactosyl-(1->3)-N-acetyl-beta-D-glucosaminyl-(1->3)-beta-D-galactosyl-(1->4)-beta-D-glucosyl-(1<->1')-ceramide + GDP + H(+) [RHEA:48792]
  a ganglioside GM1 (d18:1(4E)) + GDP-beta-L-fucose = a ganglioside Fuc-GM1 (d18:1(4E)) + GDP + H(+) [RHEA:42040]
  a beta-D-galactosyl-(1->3)-N-acetyl-beta-D-glucosaminyl derivative + GDP-beta-L-fucose = an alpha-L-Fuc-(1->2)-beta-D-Gal-(1->3)-beta-D-GlcNAc derivative + GDP + H(+) [RHEA:50664]
  a ganglioside GD1b + GDP-beta-L-fucose = a ganglioside Fuc-GD1b + GDP + H(+) [RHEA:48324]
  a neolactoside nLc4Cer + GDP-beta-L-fucose = a neolactoside IV(2)-alpha-Fuc-nLc4Cer + GDP + H(+) [RHEA:48800]
  a lactoside III(4)-a-Fuc-Lc4Cer + GDP-beta-L-fucose = a lactoside IV(2),III(4)-a-[Fuc]2-Lc4Cer + GDP + H(+) [RHEA:62616]
Member: type 2 galactoside alpha-(1,2)-fucosyltransferase (EC 2.4.1.344); type 1 galactoside alpha-(1,2)-fucosyltransferase (EC 2.4.1.69). Genes: ENSSDAG00000004970.1 (A0A8C9UKZ8)
  a ganglioside GM1 + GDP-beta-L-fucose = a ganglioside Fuc-GM1 + GDP + H(+) [RHEA:48292]
  a beta-D-galactosyl-(1->4)-N-acetyl-beta-D-glucosaminyl derivative + GDP-beta-L-fucose = an alpha-L-Fuc-(1->2)-beta-D-Gal-(1->4)-beta-D-GlcNAc derivative + GDP + H(+) [RHEA:50668]
  a neolactoside nLc4Cer(d18:1(4E)) + GDP-beta-L-fucose = a neolactoside IV(2)-alpha-Fuc-nLc4Cer(d18:1(4E)) + GDP + H(+) [RHEA:48304]
  beta-D-galactosyl-(1->3)-N-acetyl-D-galactosamine + GDP-beta-L-fucose = alpha-L-fucosyl-(1->2)-beta-D-galactosyl-(1->3)-N-acetyl-D-galactosamine + GDP + H(+) [RHEA:62964]
  a beta-D-Gal-(1->3)-beta-D-GlcNAc-(1->3)-beta-D-Gal-(1->4)-beta-D-Glc-(1<->1')-Cer(d18:1(4E)) + GDP-beta-L-fucose = alpha-L-fucosyl-(1->2)- beta-D-galactosyl-(1->3)-N-acetyl-beta-D-glucosaminyl-(1->3)-beta-D-galactosyl-(1->4)-beta-D-glucosyl-(1<->1')-N-acylsphing-4-enine + GDP + H(+) [RHEA:32175]
  a ganglioside GA1 + GDP-beta-L-fucose = a ganglioside Fuc-GA1 + GDP + H(+) [RHEA:48320]
  a globoside GalGb4Cer (d18:1(4E)) + GDP-beta-L-fucose = a globoside Globo-H (d18:1(4E)) + GDP + H(+) [RHEA:42044]
  a ganglioside GD1b + GDP-beta-L-fucose = a ganglioside Fuc-GD1b + GDP + H(+) [RHEA:48324]
  a ganglioside GM1 (d18:1(4E)) + GDP-beta-L-fucose = a ganglioside Fuc-GM1 (d18:1(4E)) + GDP + H(+) [RHEA:42040]
  a neolactoside nLc4Cer + GDP-beta-L-fucose = a neolactoside IV(2)-alpha-Fuc-nLc4Cer + GDP + H(+) [RHEA:48800]
  a lactoside III(4)-a-Fuc-Lc4Cer + GDP-beta-L-fucose = a lactoside IV(2),III(4)-a-[Fuc]2-Lc4Cer + GDP + H(+) [RHEA:62616]
  Lc4Cer + GDP-beta-L-fucose = alpha-L-fucosyl-(1->2)-beta-D-galactosyl-(1->3)-N-acetyl-beta-D-glucosaminyl-(1->3)-beta-D-galactosyl-(1->4)-beta-D-glucosyl-(1<->1')-ceramide + GDP + H(+) [RHEA:48792]
  a beta-D-galactosyl-(1->3)-N-acetyl-beta-D-glucosaminyl derivative + GDP-beta-L-fucose = an alpha-L-Fuc-(1->2)-beta-D-Gal-(1->3)-beta-D-GlcNAc derivative + GDP + H(+) [RHEA:50664]
Member: protein O-GlcNAc transferase (EC 2.4.1.255). Genes: ENSSDAG00000007489.1 (A0A8C9PJE5)
  L-seryl-[protein] + UDP-N-acetyl-alpha-D-glucosamine = 3-O-(N-acetyl-beta-D-glucosaminyl)-L-seryl-[protein] + UDP + H(+) [RHEA:48904]
  L-threonyl-[protein] + UDP-N-acetyl-alpha-D-glucosamine = 3-O-(N-acetyl-beta-D-glucosaminyl)-L-threonyl-[protein] + UDP + H(+) [RHEA:48908]
Member: polypeptide N-acetylgalactosaminyltransferase (EC 2.4.1.41). Genes: ENSSDAG00000007273.1 (A0A8C9PI69), ENSSDAG00000007362.1 (A0A8C9PJA7), ENSSDAG00000008012.1 (A0A8C9PL17), ENSSDAG00000008772.1 (A0A8C9PM42), ENSSDAG00000010025.1 (A0A8C9PNM3), ENSSDAG00000011479.1 (A0A8C9PQI2), ENSSDAG00000010622.1 (A0A8C9PS95), ENSSDAG00000014042.1 (A0A8C9PWQ9), ENSSDAG00000018479.1 (A0A8C9Q4R3), ENSSDAG00000019813.1 (A0A8C9QAP2), ENSSDAG00000018450.1 (A0A8C9QC38), ENSSDAG00000021777.1 (A0A8C9QEY7), ENSSDAG00000022865.1 (A0A8C9QPE4)
  L-threonyl-[protein] + UDP-N-acetyl-alpha-D-galactosamine = a 3-O-[N-acetyl-alpha-D-galactosaminyl]-L-threonyl-[protein] + UDP + H(+) [RHEA:52424]
  L-seryl-[protein] + UDP-N-acetyl-alpha-D-galactosamine = a 3-O-[N-acetyl-alpha-D-galactosaminyl]-L-seryl-[protein] + UDP + H(+) [RHEA:23956]
Member: ditrans,polycis-polyprenyl diphosphate synthase [(2E,6E)-farnesyl diphosphate specific] (EC 2.5.1.87). Genes: ENSSDAG00000007800.1 (A0A8C9PJG4)
  n isopentenyl diphosphate + (2E,6E)-farnesyl diphosphate = a di-trans,poly-cis-polyprenyl diphosphate + n diphosphate [RHEA:53008]
Member: dolichyl-phosphate-mannose--protein mannosyltransferase (EC 2.4.1.109). Genes: ENSSDAG00000015967.1 (A0A8C9Q7K7)
  a di-trans,poly-cis-dolichyl beta-D-mannosyl phosphate + L-threonyl-[protein] = 3-O-(alpha-D-mannosyl)-L-threonyl-[protein] + a di-trans,poly-cis-dolichyl phosphate + H(+) [RHEA:53396]
  a di-trans,poly-cis-dolichyl beta-D-mannosyl phosphate + L-seryl-[protein] = 3-O-(alpha-D-mannosyl)-L-seryl-[protein] + a di-trans,poly-cis-dolichyl phosphate + H(+) [RHEA:17377]
Member. Genes: ENSSDAG00000003036.1 (A0A8C9P059)
  3-O-(alpha-D-mannosyl)-L-threonyl-[protein] + UDP-N-acetyl-alpha-D-glucosamine = 3-O-(N-acetyl-beta-D-glucosaminyl-(1->2)-alpha-D-mannosyl)-L-threonyl-[protein] + UDP + H(+) [RHEA:54128]
Member. Genes: ENSSDAG00000003053.1 (A0A8C9P6Y8)
  an N-acetyl-alpha-neuraminyl-(2->3)-beta-D-galactosyl-(1->4)-N-acetyl-beta-D-glucosaminyl derivative + GDP-beta-L-fucose = an alpha-Neu5Ac-(2->3)-beta-D-Gal-(1->4)-[alpha-L-Fuc-(1->3)]-beta-D-GlcNAc derivative + GDP + H(+) [RHEA:56076]
Member: 4-galactosyl-N-acetylglucosaminide 3-alpha-L-fucosyltransferase (EC 2.4.1.152). Genes: ENSSDAG00000016756.1 (A0A8C9Q4A7)
  an N-acetyl-alpha-neuraminyl-(2->3)-beta-D-galactosyl-(1->4)-N-acetyl-beta-D-glucosaminyl derivative + GDP-beta-L-fucose = an alpha-Neu5Ac-(2->3)-beta-D-Gal-(1->4)-[alpha-L-Fuc-(1->3)]-beta-D-GlcNAc derivative + GDP + H(+) [RHEA:56076]
  a beta-D-galactosyl-(1->4)-N-acetyl-beta-D-glucosaminyl derivative + GDP-beta-L-fucose = a beta-D-galactosyl-(1->4)-[alpha-L-fucosyl-(1->3)]-N-acetyl-beta-D-glucosaminyl derivative + GDP + H(+) [RHEA:14257]
  an alpha-Neu5Ac-(2->3)-beta-D-Gal-(1->4)-beta-D-GlcNAc-(1->3)-beta-D-Gal-(1->4)-beta-D-GlcNAc derivative + GDP-beta-L-fucose = an alpha-Neu5Ac-(2->3)-beta-D-Gal-(1->4)-beta-D-GlcNAc-(1->3)-beta-D-Gal-(1->4)-[alpha-L-Fuc-(1->3)]-beta-D-GlcNAc derivative + GDP + H(+) [RHEA:68044]
  a neolactoside nLc4Cer + GDP-beta-L-fucose = a neolactoside III(3)-alpha-Fuc-nLc4Cer + GDP + H(+) [RHEA:48376]
  an alpha-L-Fuc-(1->2)-beta-D-Gal-(1->4)-beta-D-GlcNAc derivative + GDP-beta-L-fucose = an alpha-L-Fuc-(1->2)-beta-D-Gal-(1->4)-[alpha-L-Fuc-(1->3)]-beta-D-GlcNAc derivative + GDP + H(+) [RHEA:77191]
  alpha-N-glycoloylneuraminosyl-(2->3)-beta-D-galactosyl-(1->4)-N-acetyl-beta-D-glucosaminyl-(1->3)-beta-D-galactosyl-(1->4)-N-acetyl-beta-D-glucosaminyl-(1->3)-beta-D-galactosyl-(1->4)-beta-D-glucosyl-(1<->1')-ceramide + GDP-beta-L-fucose = alpha-N-glycoloylneuraminosyl-(2->3)-beta-D-galactosyl-(1->4)-N-acetyl-beta-D-glucosaminyl-(1->3)-beta-D-galactosyl-(1->4)-[alpha-L-fucosyl-(1->3)]-N-acetyl-beta-D-glucosaminyl-(1->3)-beta-D-galactosyl-(1->4)-beta-D-glucosyl-(1<->1')-ceramide + GDP + H(+) [RHEA:48388]
  beta-D-Gal-(1->4)-beta-D-GlcNAc-(1->3)-beta-D-Gal-(1->4)-D-Glc + GDP-beta-L-fucose = beta-D-Gal-(1->4)-[alpha-L-Fuc-(1->3)]-beta-D-GlcNAc-(1->3)-beta-D-Gal-(1->4)-D-Glc + GDP + H(+) [RHEA:77187]
  alpha-D-galactosyl-(1->3)-beta-D-galactosyl-(1->4)-N-acetyl-beta-D-glucosaminyl-(1->3)-beta-D-galactosyl-(1->4)-beta-D-glucosyl-(1<->1')-ceramide + GDP-beta-L-fucose = a neolactoside IV(3)-alpha-Gal,III(3)-alpha-Fuc-nLc4Cer + GDP + H(+) [RHEA:48380]
Member: EGF-domain serine glucosyltransferase (EC 2.4.1.376); EGF-domain serine xylosyltransferase (EC 2.4.2.63). Genes: ENSSDAG00000008842.1 (A0A8C9UN23)
  L-seryl-[EGF-like domain protein] + UDP-alpha-D-glucose = 3-O-(beta-D-glucosyl)-L-seryl-[EGF-like domain protein] + UDP + H(+) [RHEA:58116]
  L-seryl-[EGF-like domain protein] + UDP-alpha-D-xylose = 3-O-(beta-D-xylosyl)-L-seryl-[EGF-like domain protein] + UDP + H(+) [RHEA:62016]
Member. Genes: ENSSDAG00000004323.1 (A0A8C9P942), ENSSDAG00000016592.1 (A0A8C9US22)
  N(4)-(alpha-D-Man-(1->2)-alpha-D-Man-(1->2)-alpha-D-Man-(1->3)-[alpha-D-Man-(1->2)-alpha-D-Man-(1->3)-[alpha-D-Man-(1->2)-alpha-D-Man-(1->6)]-alpha-D-Man-(1->6)]-beta-D-Man-(1->4)-beta-D-GlcNAc-(1->4)-beta-D-GlcNAc)-L-asparaginyl-[protein] (N-glucan mannose isomer 9A1,2,3B1,2,3) + UDP-alpha-D-glucose = N(4)-(alpha-D-Glc-(1->3)-alpha-D-Man-(1->2)-alpha-D-Man-(1->2)-alpha-D-Man-(1->3)-[alpha-D-Man-(1->2)-alpha-D-Man-(1->3)-[alpha-D-Man-(1->2)-alpha-D-Man-(1->6)]-alpha-D-Man-(1->6)]-beta-D-Man-(1->4)-beta-D-GlcNAc-(1->4)-beta-D-GlcNAc)-L-asparaginyl-[protein] + UDP + H(+) [RHEA:61304]
Member: EGF-domain serine xylosyltransferase (EC 2.4.2.63); EGF-domain serine glucosyltransferase (EC 2.4.1.376). Genes: ENSSDAG00000011320.1 (A0A8C9PLM7)
  L-seryl-[EGF-like domain protein] + UDP-alpha-D-xylose = 3-O-(beta-D-xylosyl)-L-seryl-[EGF-like domain protein] + UDP + H(+) [RHEA:62016]
  L-seryl-[EGF-like domain protein] + UDP-alpha-D-glucose = 3-O-(beta-D-glucosyl)-L-seryl-[EGF-like domain protein] + UDP + H(+) [RHEA:58116]
Member: peptide-O-fucosyltransferase (EC 2.4.1.221). Genes: ENSSDAG00000002631.1 (A0A8C9P3P2), ENSSDAG00000011925.1 (A0A8C9PT75)
  L-seryl-[protein] + GDP-beta-L-fucose = 3-O-(alpha-L-fucosyl)-L-seryl-[protein] + GDP + H(+) [RHEA:63644]
  L-threonyl-[protein] + GDP-beta-L-fucose = 3-O-(alpha-L-fucosyl)-L-threonyl-[protein] + GDP + H(+) [RHEA:70491]
Member: peptide-O-fucosyltransferase (EC 2.4.1.221). Genes: ENSSDAG00000023314.1 (A0A8C9QR85), ENSSDAG00000010354.1 (A0A8C9UNW5)
  L-threonyl-[protein] + GDP-beta-L-fucose = 3-O-(alpha-L-fucosyl)-L-threonyl-[protein] + GDP + H(+) [RHEA:70491]
  L-seryl-[protein] + GDP-beta-L-fucose = 3-O-(alpha-L-fucosyl)-L-seryl-[protein] + GDP + H(+) [RHEA:63644]
Member: polyprenal reductase (EC 1.3.1.94); 3-oxo-5alpha-steroid 4-dehydrogenase (NADP(+)) (EC 1.3.1.22). Genes: ENSSDAG00000000357.1 (A0A8C9UIM5)
  a di-trans,poly-cis-dolichal + NADP(+) = a di-trans,poly-cis-polyprenal + NADPH + H(+) [RHEA:80727]
  17beta-hydroxy-5alpha-androstan-3-one + NADP(+) = testosterone + NADPH + H(+) [RHEA:50820]
  a 3-oxo-5alpha-steroid + NADP(+) = a 3-oxo-Delta(4)-steroid + NADPH + H(+) [RHEA:54384]
  androst-4-ene-3,17-dione + NADPH + H(+) = 5alpha-androstan-3,17-dione + NADP(+) [RHEA:50816]
Other members. Genes: ENSSDAG00000000972.1 (A0A8C9NW70), ENSSDAG00000000500.1 (A0A8C9NXU4), ENSSDAG00000000633.1 (A0A8C9NYH4), ENSSDAG00000003644.1 (A0A8C9P1M2), ENSSDAG00000004076.1 (A0A8C9P9S8), ENSSDAG00000005699.1 (A0A8C9PE48), ENSSDAG00000010359.1 (A0A8C9PIY9), ENSSDAG00000008130.1 (A0A8C9PL37), ENSSDAG00000009734.1 (A0A8C9PMN6), ENSSDAG00000009683.1 (A0A8C9PN49), ENSSDAG00000011284.1 (A0A8C9PRX2), ENSSDAG00000015553.1 (A0A8C9Q1S9), ENSSDAG00000016263.1 (A0A8C9Q6S6), ENSSDAG00000017626.1 (A0A8C9Q8K7), ENSSDAG00000017254.1 (A0A8C9Q9R6), ENSSDAG00000017651.1 (A0A8C9QA42), ENSSDAG00000018573.1 (A0A8C9QEW8), ENSSDAG00000021706.1 (A0A8C9QIG5), ENSSDAG00000020923.1 (A0A8C9QLC9), ENSSDAG00000024072.1 (A0A8C9QM51), ENSSDAG00000023781.1 (A0A8C9UWN6)
